# Carbon fixation pathways in prokaryotes - Helicobacter pylori 26695
KEGG pathway heo00720
Organism: Helicobacter pylori 26695 (Prokaryotes > Bacteria > Campylobacterota > Helicobacter)
Derived from the reference map by orthology, which does not show that the pathway is active here.
Class: Metabolism > Energy metabolism

Reductive citrate cycle (Arnon-Buchanan cycle) (module M00173, partly present)
(1) Acetyl-CoA => Pyruvate. 2 Reduced ferredoxin + Acetyl-CoA + CO2 + 2 H+ <=> 2 Oxidized ferredoxin + Pyruvate + CoA (R01196, EC 1.2.7.1, 1.2.7.11). Catalysed by pyruvate ferredoxin oxidoreductase alpha subunit: porA (C694_05725); pyruvate ferredoxin oxidoreductase beta subunit: C694_05730; pyruvate ferredoxin oxidoreductase delta subunit: porD (C694_05720); pyruvate ferredoxin oxidoreductase gamma subunit: C694_05715; 2-oxoglutarate/2-oxoacid ferredoxin oxidoreductase subunit alpha: oorA (C694_03040); 2-oxoglutarate/2-oxoacid ferredoxin oxidoreductase subunit beta: oorB (C694_03045). Alternatively: Pyruvate + CoA + Oxidized flavodoxin <=> Acetyl-CoA + CO2 + Reduced flavodoxin (R10866, EC 1.2.8.1). Catalysed by pyruvate synthase (flavodoxin) subunit B: C694_05730; pyruvate synthase (flavodoxin) subunit C: C694_05715; pyruvate synthase (flavodoxin) subunit D: porD.
(2) Pyruvate => Phosphoenolpyruvate. ATP + Pyruvate + H2O <=> AMP + Phosphoenolpyruvate + Orthophosphate (R00199, EC 2.7.9.2). Catalysed by pyruvate, water dikinase: C694_00600.
(3) Phosphoenolpyruvate => Oxaloacetate. Reaction R00345. No gene is listed for this step.
(4) Oxaloacetate => (S)-Malate. Reaction R00342. No gene is listed for this step.
(5) (S)-Malate <=> Fumarate. (S)-Malate <=> Fumarate + H2O (R01082, EC 4.2.1.2). Catalysed by fumarate hydratase, class II: fumC (C694_06840).
(6) Fumarate <=> Succinate. Quinone + Succinate <=> Hydroquinone + Fumarate (R02164, EC 1.3.5.1). Catalysed by succinate dehydrogenase flavoprotein subunit: C694_00955; succinate dehydrogenase iron-sulfur subunit: frdB (C694_00950); succinate dehydrogenase subunit C: C694_00960.
(7) Succinate => Succinyl-CoA. Reaction R00405. No gene is listed for this step.
(8) Succinyl-CoA => 2-Oxoglutarate. 2 Reduced ferredoxin + Succinyl-CoA + CO2 + 2 H+ <=> 2 Oxidized ferredoxin + 2-Oxoglutarate + CoA (R01197, EC 1.2.7.11, 1.2.7.3). Catalysed by 2-oxoglutarate/2-oxoacid ferredoxin oxidoreductase subunit alpha: oorA; 2-oxoglutarate/2-oxoacid ferredoxin oxidoreductase subunit beta: oorB; 2-oxoglutarate ferredoxin oxidoreductase subunit delta: oorD (C694_03035); 2-oxoglutarate ferredoxin oxidoreductase subunit gamma: oorC (C694_03050).
(9) 2-Oxoglutarate => Isocitrate. Isocitrate + NADP+ <=> 2-Oxoglutarate + CO2 + NADPH + H+ (R00267, EC 1.1.1.42). Catalysed by isocitrate dehydrogenase: C694_00125.
(10) Isocitrate => cis-Aconitate. Isocitrate <=> cis-Aconitate + H2O (R01900, EC 4.2.1.3). Catalysed by aconitate hydratase 2 / 2-methylisocitrate dehydratase: C694_04000.
(11) cis-Aconitate => Citrate. Citrate <=> cis-Aconitate + H2O (R01325, EC 4.2.1.3). Catalysed by aconitate hydratase 2 / 2-methylisocitrate dehydratase: C694_04000.
(12) Citrate => (3S)-Citryl-CoA. Reaction R01322. No gene is listed for this step.
(13) (3S)-Citryl-CoA => Oxaloacetate + Acetyl-CoA. Reaction R00354. No gene is listed for this step.

Further reactions
* Acetyl-CoA => Malonyl-CoA. ATP + Acetyl-CoA + HCO3- <=> ADP + Orthophosphate + Malonyl-CoA (R00742, EC 6.4.1.2). Catalysed by acetyl-CoA carboxylase, biotin carboxylase subunit: C694_01880; acetyl-CoA carboxylase carboxyl transferase subunit alpha: C694_02875; acetyl-CoA carboxylase carboxyl transferase subunit beta: C694_04895; acetyl-CoA carboxylase biotin carboxyl carrier protein: C694_01885.
* Acetoacetyl-CoA => Acetyl-CoA. 2 Acetyl-CoA <=> CoA + Acetoacetyl-CoA (R00238, EC 2.3.1.9). Catalysed by acetyl-CoA C-acetyltransferase: C694_03555.
* 10-Formyltetrahydrofolate => 5,10-Methenyltetrahydrofolate. 5,10-Methenyltetrahydrofolate + H2O <=> 10-Formyltetrahydrofolate + H+ (R01655, EC 3.5.4.9). Catalysed by methylenetetrahydrofolate dehydrogenase (NADP+) / methenyltetrahydrofolate cyclohydrolase: C694_02975.
* 5,10-Methenyltetrahydrofolate => 5,10-Methylenetetrahydrofolate. 5,10-Methylenetetrahydrofolate + NADP+ <=> 5,10-Methenyltetrahydrofolate + NADPH (R01220, EC 1.5.1.5). Catalysed by methylenetetrahydrofolate dehydrogenase (NADP+) / methenyltetrahydrofolate cyclohydrolase: C694_02975.
* Acetyl phosphate <=> Acetate. ATP + Acetate <=> ADP + Acetyl phosphate (R00315, EC 2.7.2.1). Catalysed by acetate kinase: C694_04640.
* Acetate => Acetyl-CoA. ATP + Acetate + CoA <=> AMP + Diphosphate + Acetyl-CoA (R00235, EC 6.2.1.1). Catalysed by acetyl-CoA synthetase: C694_05405.
